Organism: Fodinibius halophilus. Proteins placed by automatic annotation (unreviewed entries).

Member: galactokinase (EC 2.7.1.6). Genes: galK (G3569_11935, A0A6M1TE78)
  alpha-D-galactose + ATP = alpha-D-galactose 1-phosphate + ADP + H(+) [RHEA:13553]
Member: UDP-glucose--hexose-1-phosphate uridylyltransferase (EC 2.7.7.12). Genes: G3569_11930 (A0A6M1T915)
  alpha-D-galactose 1-phosphate + UDP-alpha-D-glucose = alpha-D-glucose 1-phosphate + UDP-alpha-D-galactose [RHEA:13989]
Member: UDP-glucose 4-epimerase (EC 5.1.3.2). Genes: galE (G3569_11235, A0A6M1TFM3)
  UDP-alpha-D-glucose = UDP-alpha-D-galactose [RHEA:22168]

Pathway: galactose metabolism (carbohydrate metabolism) in Fodinibius halophilus.
